spermidine biosynthesis I

Organism: Hordeum vulgare subsp. vulgare
Source: BarleyCyc enzyme list, placed on PMN pathways by enzyme name (computationally predicted pathway/genome database)

Reactions in order:
1. S-adenosyl-L-methionine + H+ => S-adenosyl 3-(methylsulfanyl)propylamine + CO2 (EC 4.1.1.50; SAMDECARB-RXN)
   enzyme: S-adenosylmethionine decarboxylase, encoded by HORVU.MOREX.r3.2HG0178690, HORVU.MOREX.r3.6HG0593620, HORVU.MOREX.r3.5HG0482470
2. putrescine + S-adenosyl 3-(methylsulfanyl)propylamine => H+ + spermidine + S-methyl-5'-thioadenosine (EC 2.5.1.16; SPERMIDINESYN-RXN)
   enzyme: spermidine synthase, encoded by HORVU.MOREX.r3.7HG0685540, HORVU.MOREX.r3.5HG0470810

Genes (5): HORVU.MOREX.r3.2HG0178690, HORVU.MOREX.r3.6HG0593620, HORVU.MOREX.r3.5HG0482470, HORVU.MOREX.r3.7HG0685540, HORVU.MOREX.r3.5HG0470810

Identifier: BSUBPOLYAMSYN-PWY
Synonyms: arginine degradation to spermidine; spermidine biosynthesis
Pathway class: Spermidine Biosynthesis
Part of: L-methionine salvage cycle I (bacteria and plants); superpathway of polyamine biosynthesis II; superpathway of polyamine biosynthesis
Linked pathways: putrescine -> putrescine biosynthesis I -> putrescine biosynthesis III; S-adenosyl-L-methionine -> S-adenosyl-L-methionine biosynthesis
Evidence in the reference record: experimental

Summary (from the reference record of this pathway):
General Information: The polyamines (the most common of which are putrescine, spermidine and spermine) are a group of positively charged organic polycations that are involved in many biological processes, including binding to nucleic acids, stabilizing membranes, and stimulating several enzymes. In plants, polyamines have been involved in senescence and morphogenesis [PMID 11537482]. Their specific molecular functions in vivo are however not yet fully understood. putrescine and spermidine are found in all life forms, and spermine is found mostly in eukaryotes. spermidine is formed by the addition of a propylamine moiety to putrescine, catalyzed by an aminopropyltransferase termed spermidine synthase. The propylamine group is transferred from S-adenosyl 3-(methylthio)propylamine, which is produced by the action of the pyruvoyl-containing enzyme adenosylmethionine decarboxylase. The other product of the aminopropyltransferase reaction is S-methyl-5'-thioadenosine (MTA), which is recycled back to L-methionine.
